Protein biosynthesis > aminoacyl-tRNA synthetase activities > leucine-tRNA ligase
Setaria italica, MapMan bin assignment (PLAZA 5.0)

Identifier: 17.2.12
Parent bin: Protein biosynthesis > aminoacyl-tRNA synthetase activities

Genes assigned to this bin (3):
- Seita.3G035800
- Seita.3G332400
- Seita.5G081200
